MapMan bin: External stimuli response > light > red/far red light > PHY-A translocation regulator (FHY1/FHL)
Species: Aquilegia oxysepala
Database: MapMan bin assignment (PLAZA 5.0)
Identifier: 26.1.1.2
Parent bin: External stimuli response > light > red/far red light

Genes assigned to this bin (1):
- Aqoxy1G00900
